Carnitine biosynthesis in Aspergillus sergii

Class: Amine and polyamine biosynthesis. Proteins placed by automatic annotation (unreviewed entries).

Other members. Genes: BDV39DRAFT_188642 (A0A5N6XK13)
